# RNA biosynthesis > RNA polymerase II-dependent transcription > transcription elongation > ELONGATOR transcription elongation complex > component ELP6

Organism: Oryza sativa Japonica Group
Source: MapMan bin assignment (MapMan store resource 541)

Genes assigned to this bin (1):
- LOC4332463 (elongator complex protein 6)

Identifier: 15.3.5.2.6
Parent bin: RNA biosynthesis > RNA polymerase II-dependent transcription > transcription elongation > ELONGATOR transcription elongation complex
